Gluconeogenesis in Brochothrix thermosphacta

Class: Carbohydrate biosynthesis. Proteins placed by automatic annotation (unreviewed entries).

Member: fructose-bisphosphatase (EC 3.1.3.11). Genes: fbp (CNY62_04065, A0A1D2LZ08)
  beta-D-fructose 1,6-bisphosphate + H2O = beta-D-fructose 6-phosphate + phosphate [RHEA:11064]
Member: glucose-6-phosphate isomerase (EC 5.3.1.9). Genes: pgi (CNY62_07530, A0A1D2LA04)
  alpha-D-glucose 6-phosphate = beta-D-fructose 6-phosphate [RHEA:11816]
Member: triose-phosphate isomerase (EC 5.3.1.1). Genes: tpiA (CNY62_07325, A0A1D2K0X9)
  D-glyceraldehyde 3-phosphate = dihydroxyacetone phosphate [RHEA:18585]
Member: L-serine ammonia-lyase (EC 4.3.1.17). Genes: sdaAB (CNY62_11545, A0A1D2LHS0)
  L-serine = pyruvate + NH4(+) [RHEA:19169]
